F511_24021 targets
Dorcoceras hygrometricum, PlantRegMap

Method: promoter motif matches that lie in conserved elements or pass the FunTFBS conservation filter

Targets with a functional binding site (FunTFBS) (2):
F511_40287 F511_19874

Targets with a motif in a conserved element (20):
F511_17335, F511_40146, F511_06813, F511_31148, F511_06755, F511_35664, F511_41581, F511_09117, F511_03346, F511_23715, F511_12797, F511_18184, F511_25797, F511_06099, F511_35888, F511_19835, F511_34888, F511_19701, F511_06672, F511_14292
